Arginine and proline metabolism - Pseudomyxococcus flavus
KEGG pathway pfly00330
Organism: Pseudomyxococcus flavus (Prokaryotes > Bacteria > Myxococcota > Pseudomyxococcus)
Genes are placed on KEGG's reference pathway by orthology. The organism may not use every step.
Only part of this genome's gene assignments is listed here.
Class: Metabolism > Amino acid metabolism

[Polyamine biosynthesis, arginine => agmatine => putrescine => spermidine (module M00133, partly present)]
1) L-Arginine => Agmatine. L-Arginine <=> Agmatine + CO2 (R00566, EC 4.1.1.19). Catalysed by arginine decarboxylase: speA (VZL07_28555).
2) Agmatine => Putrescine. Reaction R01157.
3) New starting compound: S-Adenosyl-L-methionine => S-Adenosylmethioninamine. S-Adenosyl-L-methionine + H+ <=> S-Adenosylmethioninamine + CO2 (R00178, EC 4.1.1.50). Catalysed by S-adenosylmethionine decarboxylase: speD (VZL07_20215).
4) S-Adenosylmethioninamine + Putrescine => Spermidine. Reaction R01920.

[Further reactions]
- N2-Succinyl-L-arginine => N2-Succinyl-L-ornithine. N2-Succinyl-L-arginine + 2 H2O <=> N2-Succinyl-L-ornithine + CO2 + 2 Ammonia (R04189, EC 3.5.3.23). Catalysed by succinylarginine dihydrolase: astB (VZL07_19570).
- L-Glutamate => L-Glutamyl 5-phosphate. ATP + L-Glutamate <=> ADP + L-Glutamyl 5-phosphate (R00239, EC 2.7.2.11). Catalysed by glutamate 5-kinase: proB (VZL07_20820).
- L-Ornithine <=> L-Glutamate 5-semialdehyde. L-Ornithine + 2-Oxoglutarate <=> L-Glutamate 5-semialdehyde + L-Glutamate (R00667, EC 2.6.1.13). Catalysed by ornithine--oxo-acid transaminase: rocD (VZL07_13740).
- L-Arginine => L-Ornithine. L-Arginine + 2 H2O <=> L-Ornithine + CO2 + 2 Ammonia (R13308, EC 3.5.3.27). Catalysed by arginine dihydrolase: VZL07_11230.
